A KEGG organism pathway
Organism: Marnyiella aurantia (Prokaryotes > Bacteria > Bacteroidota > Marnyiella)
Projected from a reference pathway through KEGG orthologs, so not all of it need apply to this organism.
Only part of this genome's gene assignments is listed here.

Reactions
* D-Glucose 1-phosphate => dTDP-glucose. dTTP + D-Glucose 1-phosphate <=> Diphosphate + dTDP-glucose (R02328, EC 2.7.7.24). Catalysed by glucose-1-phosphate thymidylyltransferase: rfbA (H1R16_08750).
* dTDP-glucose => dTDP-4-oxo-6-deoxy-D-glucose. dTDP-glucose <=> dTDP-4-oxo-6-deoxy-D-glucose + H2O (R06513, EC 4.2.1.46). Catalysed by dTDP-glucose 4,6-dehydratase: rfbB (H1R16_08760).

Name of this pathway: Acarbose and validamycin biosynthesis - Marnyiella aurantia
KEGG pathway cbau00525
Class: Metabolism > Biosynthesis of other secondary metabolites
